AGORA2 Blautia obeum ATCC 29174: Citric acid cycle
Organism: Blautia obeum ATCC 29174
12 reactions and 8 genes.

1. Citrate Lyase, EC 4.1.3.6
   Citrate => Acetate + Oxaloacetate  (cytosol)
   Genes: g.1354.peg.3474

2. Malate Dehydrogenase, EC 1.1.1.299, 1.1.1.37
   L-malate + NAD+ <=> H+ + NADH + Oxaloacetate  (cytosol)

3. ITP oxaloacetate carboxy lyase adding ITP phosphoenolpyruvate forming, irreversible
   ITP(3-) + Oxaloacetate => CO2 + IDP(3-) + Phosphoenolpyruvate  (cytosol)
   Genes: g.1354.peg.2636

4. phosphoenolpyruvate carboxykinase, EC 4.1.1.49
   ATP + Oxaloacetate <=> ADP + CO2 + Phosphoenolpyruvate  (cytosol)
   Genes: g.1354.peg.1353

5. Oxaloacetate synthase, reversible, EC 2.3.3.1, 2.3.3.3, 4.1.3.7
   Citrate + CoA + H+ <=> Acetyl-CoA + H2O + Oxaloacetate  (cytosol)
   Genes: (g.1354.peg.2346 or g.1354.peg.2560) or g.1354.peg.1906

6. succinate dehyrdogenase, EC 1.3.99.1
   FADH2 + Ubiquinone-8 <=> FAD + Ubiquinol-8  (cytosol)

7. fumarate reductase, EC 1.3.99.1
   Fumarate + Menaquinol 8 => Menaquinone 8 + Succinate  (cytosol)

8. succinate dehydrogenase, EC 1.3.5.2
   FAD + Succinate <=> FADH2 + Fumarate  (cytosol)

9. fumarate reductase, EC 1.3.99.1
   2-Demethylmenaquinol 8 + Fumarate => 2-Demethylmenaquinone 8 + Succinate  (cytosol)

10. succinate dehydrogenase (irreversible), EC 1.3.5.2
   Ubiquinone-8 + Succinate => Fumarate + Ubiquinol-8  (cytosol)

11. fumarate reductase, EC 1.3.99.1
   Fumarate + Ubiquinol-8 => Ubiquinone-8 + Succinate  (cytosol)

12. Fumarase, EC 4.2.1.2
   Fumarate + H2O <=> L-malate  (cytosol)
   Genes: g.1354.peg.3311 or g.1354.peg.3470